One subsystem of Path2Models BMID000000140751, a genome-scale metabolic model of Geobacillus sp. (strain Y4.1MC1): 29 reactions and 28 genes.
The model assigns no subsystems; reactions are grouped by the KEGG pathway of their KEGG reaction, so a group may be only a fragment of its pathway. Arrows are two-way because the pipeline did not curate directions.

1. dihydrofolate:NAD+ oxidoreductase, EC 1.5.1.3
   H(+) + NADH(2-) + folate <=> dihydrofolate(2-) + NAD(+)  (intracellular)
   Genes: GY4MC1_2042
   KEGG R02235

2. 5,6,7,8-tetrahydrofolate:NAD+ oxidoreductase, EC 1.5.1.3
   H(+) + NADH(2-) + dihydrofolate(2-) <=> (6S)-5,6,7,8-tetrahydrofolate + NAD(+)  (intracellular)
   Genes: GY4MC1_2042
   KEGG R00936

3. 5,6,7,8-tetrahydrofolate:NAD+ oxidoreductase, EC 1.5.1.3
   2 H(+) + 2 NADH(2-) + folate <=> (6S)-5,6,7,8-tetrahydrofolate + 2 NAD(+)  (intracellular)
   Genes: GY4MC1_2042
   KEGG R00937

4. 5,6,7,8-tetrahydrofolate:NADP+ oxidoreductase, EC 1.5.1.3
   H(+) + dihydrofolate(2-) + NADPH <=> NADP(+) + (6S)-5,6,7,8-tetrahydrofolate  (intracellular)
   Genes: GY4MC1_2042 or MetaCyc_GHT2_2119_MONOMER
   KEGG R00939

5. dihydrofolate:NADP+ oxidoreductase, EC 1.5.1.3
   H(+) + NADPH + folate <=> dihydrofolate(2-) + NADP(+)  (intracellular)
   Genes: GY4MC1_2042
   KEGG R02236

6. 7,8-dihydropteroate:L-glutamate ligase (ADP-forming), EC 6.3.2.12, 6.3.2.17
   H(+) + dihydrofolate(2-) + ADP + phosphate <=> ATP + L-glutamate + 7,8-dihydropteroate  (intracellular)
   Genes: GY4MC1_0933 or MetaCyc_GHT2_994_MONOMER
   KEGG R02237

7. 2-amino-4-hydroxy-6-hydroxymethyl-7,8-dihydropteridine-diphosphate:4-aminobenzoate 2-amino-4-hydroxydihydropteridine-6-methenyltransferase, EC 2.5.1.15
   2-Amino-4-hydroxy-6-hydroxymethyl-7,8-dihydropteridine diphosphate + 4-aminobenzoate <=> diphosphate(3-) + 7,8-dihydropteroate  (intracellular)
   Genes: GY4MC1_0073 or MetaCyc_GHT2_87_MONOMER
   KEGG R03067

8. 2-amino-4-hydroxy-6-hydroxymethyl-7,8-dihydropteridine:4-aminobenzoate 2-amino-4-hydroxydihydropteridine-6-methenyltransferase, EC 2.5.1.15
   H2O + 7,8-dihydropteroate <=> 4-aminobenzoate + 2-amino-6-(hydroxymethyl)-7,8-dihydropteridin-4-ol  (intracellular)
   Genes: GY4MC1_0073
   KEGG R03066

9. ATP:2-amino-4-hydroxy-6-hydroxymethyl-7,8-dihydropteridine 6'-pyrophosphotransferase, EC 2.7.6.3
   H(+) + 2-Amino-4-hydroxy-6-hydroxymethyl-7,8-dihydropteridine diphosphate + AMP <=> ATP + 2-amino-6-(hydroxymethyl)-7,8-dihydropteridin-4-ol  (intracellular)
   Genes: GY4MC1_0075 or MetaCyc_GHT2_89_MONOMER
   KEGG R03503

10. 2-amino-4-hydroxy-6-(D-erythro-1,2,3-trihydroxypropyl)-7,8-dihydropteridine glycolaldehyde-lyase, EC 4.1.2.25
   7,8-dihydroneopterin <=> glycolaldehyde + 2-amino-6-(hydroxymethyl)-7,8-dihydropteridin-4-ol  (intracellular)
   Genes: GY4MC1_0074 or MetaCyc_GHT2_88_MONOMER
   KEGG R03504

11. 4-amino-4-deoxychorismate pyruvate-lyase, EC 4.1.3.38
   H(+) + pyruvate + 4-aminobenzoate <=> 4-amino-4-deoxychorismate(1-)  (intracellular)
   Genes: GY4MC1_0072 or MetaCyc_GHT2_1077_MONOMER or MetaCyc_GHT2_1174_MONOMER or MetaCyc_GHT2_86_MONOMER
   KEGG R05553

12. chorismate:L-glutamine aminotransferase, EC 2.6.1.85
   chorismate(2-) + L-glutamine zwitterion <=> 4-amino-4-deoxychorismate(1-) + L-glutamate  (intracellular)
   Genes: GY4MC1_0070 or GY4MC1_0071 or MetaCyc_GHT2_85_MONOMER
   KEGG R01716

13. Tetrahydrofolyl-[Glu](n):L-glutamate gamma-ligase (ADP-forming), EC 6.3.2.17
   Tetrahydrofolyl-[Glu](n) + ATP + L-glutamate <=> Tetrahydrofolyl-[Glu](n) + ADP + phosphate  (intracellular)
   Genes: GY4MC1_0933
   KEGG R04241

14. Tetrahydrofolate:L-glutamate gamma-ligase (ADP-forming), EC 6.3.2.17
   ATP + (6S)-5,6,7,8-tetrahydrofolate + L-glutamate <=> a tetrahydrofolate-glutamate + ADP + phosphate  (intracellular)
   Genes: GY4MC1_0933
   KEGG R00942

15. GTP 8,9-lyase (cyclic pyranopterin monophosphate-forming), EC 4.1.99.18
   H2O + GTP <=> diphosphate(3-) + cyclic pyranopterin monophosphate hydrate  (intracellular)
   Genes: GY4MC1_3066 or GY4MC1_3577
   KEGG R09394

16. R09395
   cyclic pyranopterin monophosphate hydrate + 2 a sulfur acceptor <=> Molybdopterin  (intracellular)
   Genes: GY4MC1_3061 or GY4MC1_3062
   KEGG R09395

17. R04638, EC 3.6.1.-, 3.6.1.n4
   H2O + 7,8-dihydroneopterin 3'-triphosphate(4-) <=> H(+) + diphosphate(3-) + 7,8-dihydroneopterin 3'-phosphate(2-)  (intracellular)
   KEGG R04638

18. R04621, EC 3.6.1.-
   phosphate + 7,8-dihydroneopterin <=> 7,8-dihydroneopterin 3'-phosphate(2-) + H2O  (intracellular)
   KEGG R04621

19. 5,6,7,8-tetrahydrofolate:NADP+ oxidoreductase, EC 1.5.1.3
   2 H(+) + 2 NADPH + folate <=> 2 NADP(+) + (6S)-5,6,7,8-tetrahydrofolate  (intracellular)
   Genes: GY4MC1_2042
   KEGG R00940

20. 7-aminomethyl-7-carbaguanine:NADP+ oxidoreductase, EC 1.7.1.13
   3 H(+) + 7-cyano-7-deazaguanine + 2 NADPH <=> 7-ammoniomethyl-7-deazaguanine + 2 NADP(+)  (intracellular)
   Genes: GY4MC1_2892 or MetaCyc_GHT2_2969_MONOMER
   KEGG R07605

21. GTP 8,9-hydrolase, EC 3.5.4.16
   H(+) + H2O + GTP <=> Formamidopyrimidine nucleoside triphosphate  (intracellular)
   Genes: GY4MC1_1346
   KEGG R00428

22. formamidopyrimidine nucleoside triphosphate amidohydrolase, EC 3.5.4.16
   H2O + Formamidopyrimidine nucleoside triphosphate <=> 2 H(+) + formate + triaminopyrimidine triphosphate  (intracellular)
   Genes: GY4MC1_1346
   KEGG R05046

23. 2,5-Diaminopyrimidine nucleoside triphosphate mutase, EC 3.5.4.16
   H(+) + triaminopyrimidine triphosphate <=> 2,5-Diamino-6-(5'-triphosphoryl-3',4'-trihydroxy-2'-oxopentyl)- amino-4-oxopyrimidine  (intracellular)
   Genes: GY4MC1_1346
   KEGG R05048

24. 2-Amino-4-hydroxy-6-(erythro-1,2,3-trihydroxypropyl) dihydropteridine triphosphate hydrolase, EC 3.5.4.16
   H(+) + H2O + 7,8-dihydroneopterin 3'-triphosphate(4-) <=> 2,5-Diamino-6-(5'-triphosphoryl-3',4'-trihydroxy-2'-oxopentyl)- amino-4-oxopyrimidine  (intracellular)
   Genes: GY4MC1_1346
   KEGG R04639

25. 7-carboxy-7-carbaguanine:ammonia ligase (ADP-forming), EC 6.3.4.20
   H(+) + H2O + 7-cyano-7-deazaguanine + ADP + phosphate <=> NH4(+) + ATP + 7-carboxy-7-deazaguanine  (intracellular)
   Genes: GY4MC1_2895
   KEGG R09978

26. 6-carboxy-5,6,7,8-tetrahydropterin ammonia-lyase, EC 4.3.99.3
   H(+) + 6-carboxy-5,6,7,8-tetrahydropterin <=> NH4(+) + 7-carboxy-7-deazaguanine  (intracellular)
   Genes: GY4MC1_2893
   KEGG R10002

27. 2-Amino-4-hydroxy-6-(erythro-1,2,3-trihydroxypropyl) dihydropteridine triphosphate phosphohydrolase (alkaline optimum), EC 3.1.3.1
   3 H2O + 7,8-dihydroneopterin 3'-triphosphate(4-) <=> 2 H(+) + 3 phosphate + 7,8-dihydroneopterin  (intracellular)
   Genes: GY4MC1_2230
   KEGG R04620

28. 2-amino-4-hydroxy-6-(erythro-1,2,3-trihydroxypropyl) dihydropteridine triphosphate lyase, EC 4.2.3.12
   H(+) + triphosphate(4-) + 6-pyruvoyl-5,6,7,8-tetrahydropterin <=> H(+) + 7,8-dihydroneopterin 3'-triphosphate(4-)  (intracellular)
   Genes: GY4MC1_2894
   KEGG R04286

29. 7,8-dihydroneopterin 3'-triphosphate acetaldehyde-lyase (6-carboxy-5,6,7,8-tetrahydropterin and triphosphate-forming), EC 4.1.2.50
   H(+) + H2O + 7,8-dihydroneopterin 3'-triphosphate(4-) <=> 2 H(+) + 6-carboxy-5,6,7,8-tetrahydropterin + triphosphate(4-) + acetaldehyde  (intracellular)
   Genes: GY4MC1_2894
   KEGG R09959

Genes: GY4MC1_2042, MetaCyc_GHT2_2119_MONOMER, GY4MC1_0070, GY4MC1_0071, MetaCyc_GHT2_85_MONOMER, GY4MC1_0072, MetaCyc_GHT2_1077_MONOMER, MetaCyc_GHT2_1174_MONOMER, MetaCyc_GHT2_86_MONOMER, GY4MC1_0933, MetaCyc_GHT2_994_MONOMER, GY4MC1_0073, MetaCyc_GHT2_87_MONOMER, GY4MC1_0075, MetaCyc_GHT2_89_MONOMER, GY4MC1_0074, MetaCyc_GHT2_88_MONOMER, GY4MC1_1346, GY4MC1_2230, GY4MC1_2894, GY4MC1_3066, GY4MC1_3577, GY4MC1_3061, GY4MC1_3062, GY4MC1_2893, GY4MC1_2895, GY4MC1_2892, MetaCyc_GHT2_2969_MONOMER

Subsystem: Folate biosynthesis